Zpz_sc01918.1.g00050.1.am.mk targets (part 6 of 7)
Zoysia pacifica, PlantRegMap

Method: promoter motif matches that lie in conserved elements or pass the FunTFBS conservation filter

Targets with a motif in a conserved element, continued:
Zpz_sc00174.1.g00490.1.am.mk Zpz_sc00351.1.g00180.1.am.mk Zpz_sc00147.1.g00110.1.am.mk Zpz_sc00315.1.g00370.1.sm.mkhc Zpz_sc00133.1.g00030.1.sm.mk Zpz_sc00143.1.g00190.1.sm.mk Zpz_sc03561.1.g00090.1.sm.mk Zpz_sc00390.1.g00190.1.sm.mkhc Zpz_sc03408.1.g00050.1.am.mk Zpz_sc02317.1.g00070.1.sm.mkhc Zpz_sc00258.1.g00500.1.sm.mkhc Zpz_sc02572.1.g00050.1.sm.mkhc Zpz_sc04062.1.g00010.1.sm.mkhc Zpz_sc01700.1.g00100.1.am.mk Zpz_sc00679.1.g00080.1.am.mk Zpz_sc00407.1.g00070.1.am.mk Zpz_sc01792.1.g00050.1.sm.mk Zpz_sc01782.1.g00100.1.am.mk Zpz_sc02780.1.g00010.1.sm.mk Zpz_sc01277.1.g00210.1.am.mk Zpz_sc01067.1.g00270.1.am.mk Zpz_sc03554.1.g00040.1.sm.mk Zpz_sc00527.1.g00200.1.sm.mkhc Zpz_sc00117.1.g00110.1.sm.mkhc Zpz_sc00237.1.g00590.1.sm.mkhc
Zpz_sc04830.1.g00010.1.sm.mkhc Zpz_sc00014.1.g00600.1.am.mk Zpz_sc00068.1.g00030.1.sm.mkhc Zpz_sc01750.1.g00070.1.sm.mkhc Zpz_sc00928.1.g00110.1.am.mk Zpz_sc01266.1.g00210.1.sm.mkhc Zpz_sc01019.1.g00040.1.sm.mkhc Zpz_sc02548.1.g00010.1.sm.mk Zpz_sc01676.1.g00120.1.sm.mkhc Zpz_sc00834.1.g00030.1.sm.mk Zpz_sc02250.1.g00030.1.sm.mkhc Zpz_sc02788.1.g00040.1.sm.mk Zpz_sc01095.1.g00190.1.am.mk Zpz_sc00189.1.g00120.1.am.mk Zpz_sc01871.1.g00040.1.sm.mk Zpz_sc00522.1.g00310.1.sm.mkhc Zpz_sc00565.1.g00140.1.am.mkhc Zpz_sc04374.1.g00030.1.am.mk Zpz_sc00838.1.g00110.1.am.mk Zpz_sc01713.1.g00100.1.am.mk Zpz_sc00174.1.g00500.1.am.mkhc Zpz_sc00281.1.g00140.1.am.mk Zpz_sc01305.1.g00020.1.es.mkhc Zpz_sc01988.1.g00050.1.sm.mkhc Zpz_sc01241.1.g00260.1.am.mk
Zpz_sc00598.1.g00200.1.am.mk Zpz_sc02621.1.g00050.1.am.mk Zpz_sc01025.1.g00010.1.am.mk Zpz_sc00007.1.g00020.1.am.mk Zpz_sc02487.1.g00110.1.sm.mkhc Zpz_sc01454.1.g00190.1.sm.mk Zpz_sc01032.1.g00240.1.sm.mkhc Zpz_sc03125.1.g00030.1.sm.mk Zpz_sc00412.1.g00320.1.sm.mk Zpz_sc02964.1.g00040.1.sm.mkhc Zpz_sc04399.1.g00010.1.sm.mk Zpz_sc00032.1.g00470.1.am.mk Zpz_sc00635.1.g00050.1.am.mk Zpz_sc00516.1.g00070.1.sm.mkhc Zpz_sc01796.1.g00130.1.sm.mkhc Zpz_sc01861.1.g00160.1.am.mk Zpz_sc04592.1.g00020.1.sm.mkhc Zpz_sc00045.1.g00480.1.am.mkhc Zpz_sc01562.1.g00080.1.am.mk Zpz_sc01559.1.g00240.1.am.mk Zpz_sc03089.1.g00010.1.sm.mkhc Zpz_sc03244.1.g00070.1.am.mk Zpz_sc02895.1.g00070.1.sm.mk Zpz_sc00013.1.g01090.1.sm.mk Zpz_sc02440.1.g00060.1.am.mkhc
Zpz_sc01131.1.g00170.1.am.mk Zpz_sc03711.1.g00060.1.sm.mk Zpz_sc00421.1.g00400.1.sm.mkhc Zpz_sc02348.1.g00060.1.am.mk Zpz_sc02747.1.g00060.1.am.mk Zpz_sc02185.1.g00030.1.sm.mkhc Zpz_sc00259.1.g00240.1.sm.mk Zpz_sc02276.1.g00040.1.sm.mk Zpz_sc00730.1.g00270.1.am.mk Zpz_sc01907.1.g00020.1.sm.mk Zpz_sc01312.1.g00140.1.sm.mkhc Zpz_sc02296.1.g00120.1.am.mk Zpz_sc00817.1.g00270.1.am.mk Zpz_sc01364.1.g00140.1.sm.mkhc Zpz_sc01136.1.g00010.1.sm.mkhc Zpz_sc00419.1.g00250.1.sm.mkhc Zpz_sc00734.1.g00030.1.am.mk Zpz_sc01253.1.g00220.1.sm.mk Zpz_sc01996.1.g00040.1.sm.mkhc Zpz_sc02210.1.g00090.1.sm.mkhc Zpz_sc00936.1.g00030.1.sm.mkhc Zpz_sc01729.1.g00060.1.sm.mk Zpz_sc00532.1.g00170.1.am.mk Zpz_sc00039.1.g00620.1.sm.mkhc Zpz_sc00593.1.g00110.1.am.mk
Zpz_sc00120.1.g00130.1.sm.mkhc Zpz_sc00084.1.g00020.1.am.mk Zpz_sc03157.1.g00010.1.am.mk Zpz_sc00036.1.g00660.1.sm.mk Zpz_sc00058.1.g00850.1.sm.mk Zpz_sc04589.1.g00010.1.sm.mkhc Zpz_sc00014.1.g00650.1.am.mk Zpz_sc02593.1.g00130.1.sm.mk Zpz_sc00146.1.g00370.1.sm.mk Zpz_sc02610.1.g00110.1.sm.mkhc Zpz_sc01612.1.g00220.1.am.mk Zpz_sc02854.1.g00030.1.sm.mkhc Zpz_sc00533.1.g00140.1.sm.mkhc Zpz_sc02911.1.g00110.1.am.mk Zpz_sc02016.1.g00130.1.sm.mkhc Zpz_sc00777.1.g00040.1.sm.mkhc Zpz_sc01352.1.g00120.1.sm.mkhc Zpz_sc02014.1.g00030.1.am.mkhc Zpz_sc00276.1.g00120.1.am.mkhc Zpz_sc00521.1.g00270.1.sm.mkhc Zpz_sc00539.1.g00070.1.sm.mkhc Zpz_sc01417.1.g00060.1.am.mk Zpz_sc02788.1.g00080.1.am.mk Zpz_sc00174.1.g00120.1.am.mkhc Zpz_sc00029.1.g00730.1.sm.mkhc
Zpz_sc00058.1.g00110.1.sm.mkhc Zpz_sc04519.1.g00060.1.sm.mk Zpz_sc00074.1.g00700.1.am.mk Zpz_sc02138.1.g00060.1.sm.mkhc Zpz_sc00060.1.g00550.1.am.mk Zpz_sc00007.1.g01580.1.sm.mk Zpz_sc04521.1.g00020.1.am.mk Zpz_sc00036.1.g00930.1.sm.mk Zpz_sc00462.1.g00040.1.am.mkhc Zpz_sc00412.1.g00420.1.sm.mkhc Zpz_sc00169.1.g00590.1.sm.mkhc Zpz_sc01236.1.g00080.1.am.mk Zpz_sc00350.1.g00340.1.am.mk Zpz_sc01539.1.g00020.1.sm.mkhc Zpz_sc00346.1.g00140.1.sm.mk Zpz_sc00023.1.g00210.1.am.mk Zpz_sc00025.1.g00260.1.sm.mkhc Zpz_sc02791.1.g00020.1.sm.mk Zpz_sc02073.1.g00060.1.sm.mkhc Zpz_sc00598.1.g00120.1.sm.mk Zpz_sc01879.1.g00180.1.sm.mkhc Zpz_sc00281.1.g00250.1.am.mk Zpz_sc03104.1.g00010.1.sm.mkhc Zpz_sc01482.1.g00020.1.sm.mkhc Zpz_sc03769.1.g00010.1.am.mkhc
Zpz_sc01013.1.g00140.1.am.mkhc Zpz_sc01454.1.g00010.1.sm.mkhc Zpz_sc00096.1.g00070.1.am.mk Zpz_sc03660.1.g00030.1.sm.mk Zpz_sc00087.1.g00090.1.sm.mk Zpz_sc02109.1.g00030.1.es.mkhc Zpz_sc02247.1.g00100.1.sm.mkhc Zpz_sc00377.1.g00150.1.sm.mk Zpz_sc03307.1.g00050.1.am.mk Zpz_sc00375.1.g00330.1.sm.mkhc Zpz_sc00241.1.g00190.1.am.mk Zpz_sc02438.1.g00070.1.am.mkhc Zpz_sc00555.1.g00050.1.am.mk Zpz_sc01166.1.g00100.1.am.mk Zpz_sc01993.1.g00050.1.sm.mkhc Zpz_sc02302.1.g00050.1.am.mk Zpz_sc00843.1.g00070.1.sm.mkhc Zpz_sc00020.1.g00630.1.am.mk Zpz_sc01166.1.g00140.1.am.mk Zpz_sc01294.1.g00030.1.am.mk Zpz_sc00858.1.g00010.1.sm.mk Zpz_sc01584.1.g00140.1.am.mk Zpz_sc01838.1.g00080.1.am.mk Zpz_sc02576.1.g00030.1.sm.mk Zpz_sc00168.1.g00030.1.sm.mkhc
Zpz_sc00016.1.g00040.1.am.mk Zpz_sc00192.1.g00010.1.am.mk Zpz_sc00142.1.g00490.1.am.mkhc Zpz_sc00322.1.g00240.1.sm.mkhc Zpz_sc04161.1.g00030.1.sm.mk Zpz_sc00109.1.g00540.1.sm.mkhc Zpz_sc00905.1.g00130.1.am.mk Zpz_sc00486.1.g00110.1.sm.mkhc Zpz_sc01350.1.g00120.1.am.mk Zpz_sc02018.1.g00030.1.am.mk Zpz_sc03564.1.g00040.1.sm.mkhc Zpz_sc00095.1.g00280.1.sm.mk Zpz_sc04373.1.g00010.1.sm.mkhc Zpz_sc01067.1.g00280.1.am.mk Zpz_sc00284.1.g00200.1.am.mkhc Zpz_sc01647.1.g00030.1.sm.mkhc Zpz_sc04956.1.g00040.1.sm.mk Zpz_sc03199.1.g00030.1.sm.mkhc Zpz_sc01431.1.g00180.1.am.mk Zpz_sc00235.1.g00180.1.am.mk Zpz_sc00645.1.g00170.1.am.mk Zpz_sc03665.1.g00010.1.am.mk Zpz_sc02153.1.g00160.1.sm.mkhc Zpz_sc01083.1.g00150.1.am.mk Zpz_sc02285.1.g00110.1.sm.mkhc
Zpz_sc00023.1.g00110.1.am.mk Zpz_sc01011.1.g00150.1.sm.mkhc Zpz_sc01502.1.g00050.1.am.mkhc Zpz_sc01029.1.g00140.1.sm.mkhc Zpz_sc00586.1.g00260.1.sm.mk Zpz_sc02912.1.g00090.1.sm.mkhc Zpz_sc00923.1.g00370.1.sm.mk Zpz_sc03161.1.g00070.1.sm.mk Zpz_sc00816.1.g00290.1.sm.mk Zpz_sc00055.1.g00400.1.am.mk Zpz_sc01189.1.g00160.1.am.mk Zpz_sc03525.1.g00030.1.sm.mkhc Zpz_sc02363.1.g00100.1.sm.mk Zpz_sc02102.1.g00140.1.am.mk Zpz_sc00899.1.g00240.1.am.mk Zpz_sc03101.1.g00020.1.sm.mk Zpz_sc04113.1.g00010.1.sm.mk Zpz_sc01931.1.g00010.1.am.mk Zpz_sc03287.1.g00040.1.sm.mk Zpz_sc01976.1.g00020.1.am.mkhc Zpz_sc03174.1.g00050.1.sm.mk Zpz_sc01072.1.g00200.1.am.mk Zpz_sc02354.1.g00020.1.sm.mk Zpz_sc00370.1.g00010.1.sm.mkhc Zpz_sc03391.1.g00020.1.sm.mk
Zpz_sc04894.1.g00030.1.am.mk Zpz_sc00461.1.g00230.1.sm.mkhc Zpz_sc00893.1.g00220.1.sm.mk Zpz_sc00282.1.g00530.1.am.mk Zpz_sc00196.1.g00360.1.sm.mk Zpz_sc03498.1.g00020.1.am.mk Zpz_sc00165.1.g00030.1.sm.mkhc Zpz_sc02121.1.g00060.1.am.mk Zpz_sc03885.1.g00040.1.sm.mkhc Zpz_sc00382.1.g00090.1.sm.mkhc Zpz_sc00146.1.g00650.1.sm.mkhc Zpz_sc03783.1.g00010.1.sm.mk Zpz_sc01805.1.g00020.1.sm.mkhc Zpz_sc00065.1.g00320.1.am.mk Zpz_sc02014.1.g00070.1.sm.mk Zpz_sc00043.1.g00480.1.sm.mk Zpz_sc00142.1.g00060.1.sm.mkhc Zpz_sc04601.1.g00010.1.sm.mkhc Zpz_sc03882.1.g00020.1.am.mk Zpz_sc00001.1.g01160.1.sm.mkhc Zpz_sc01775.1.g00020.1.am.mk Zpz_sc00927.1.g00020.1.sm.mkhc Zpz_sc01309.1.g00070.1.sm.mkhc Zpz_sc00687.1.g00230.1.am.mkhc Zpz_sc00802.1.g00220.1.am.mk
Zpz_sc00234.1.g00340.1.am.mk Zpz_sc03203.1.g00040.1.sm.mkhc Zpz_sc02769.1.g00020.1.sm.mk Zpz_sc01603.1.g00060.1.sm.mkhc Zpz_sc01603.1.g00020.1.sm.mkhc Zpz_sc03893.1.g00010.1.am.mk Zpz_sc00196.1.g00210.1.sm.mk Zpz_sc04110.1.g00020.1.am.mk Zpz_sc00699.1.g00390.1.am.mkhc Zpz_sc04426.1.g00030.1.am.mkhc Zpz_sc00895.1.g00080.1.sm.mkhc Zpz_sc01439.1.g00050.1.sm.mkhc Zpz_sc03722.1.g00010.1.am.mk Zpz_sc00374.1.g00190.1.sm.mkhc Zpz_sc00096.1.g00640.1.am.mk Zpz_sc00372.1.g00170.1.sm.mkhc Zpz_sc00121.1.g00200.1.am.mk Zpz_sc00863.1.g00090.1.sm.mk Zpz_sc01550.1.g00050.1.sm.mk Zpz_sc02026.1.g00130.1.sm.mkhc Zpz_sc02633.1.g00050.1.sm.mk Zpz_sc00339.1.g00340.1.sm.mkhc Zpz_sc02763.1.g00030.1.sm.mkhc Zpz_sc00300.1.g00040.1.sm.mk Zpz_sc01126.1.g00070.1.sm.mkhc
Zpz_sc01476.1.g00050.1.sm.mkhc Zpz_sc01087.1.g00070.1.es.mkhc Zpz_sc02191.1.g00140.1.am.mk Zpz_sc02356.1.g00020.1.am.mk Zpz_sc00029.1.g00950.1.sm.mkhc Zpz_sc00053.1.g00310.1.sm.mkhc Zpz_sc00878.1.g00280.1.es.mkhc Zpz_sc01369.1.g00040.1.am.mkhc Zpz_sc02127.1.g00050.1.am.mk Zpz_sc02649.1.g00060.1.am.mkhc Zpz_sc04214.1.g00010.1.am.mk Zpz_sc02168.1.g00010.1.am.mk Zpz_sc02694.1.g00090.1.am.mk Zpz_sc01694.1.g00160.1.sm.mk Zpz_sc02508.1.g00110.1.am.mk Zpz_sc01256.1.g00160.1.sm.mkhc Zpz_sc03946.1.g00060.1.sm.mkhc Zpz_sc00780.1.g00020.1.am.mk Zpz_sc01539.1.g00070.1.sm.mkhc Zpz_sc00878.1.g00250.1.sm.mk Zpz_sc00090.1.g00460.1.sm.mkhc Zpz_sc03273.1.g00040.1.am.mk Zpz_sc01109.1.g00150.1.am.mk Zpz_sc00281.1.g00060.1.am.mk Zpz_sc03383.1.g00010.1.am.mk
Zpz_sc01196.1.g00170.1.sm.mk Zpz_sc02228.1.g00030.1.sm.mkhc Zpz_sc04497.1.g00010.1.sm.mkhc Zpz_sc00361.1.g00180.1.sm.mk Zpz_sc04352.1.g00010.1.sm.mkhc Zpz_sc00932.1.g00080.1.sm.mkhc Zpz_sc01762.1.g00120.1.sm.mk Zpz_sc02071.1.g00040.1.am.mk Zpz_sc00623.1.g00120.1.es.mkhc Zpz_sc04456.1.g00010.1.am.mk Zpz_sc02896.1.g00010.1.am.mk Zpz_sc02242.1.g00180.1.sm.mk Zpz_sc01226.1.g00070.1.sm.mk Zpz_sc01338.1.g00030.1.sm.mkhc Zpz_sc00202.1.g00130.1.am.mk Zpz_sc00062.1.g00030.1.sm.mk Zpz_sc00998.1.g00220.1.sm.mk Zpz_sc00251.1.g00110.1.am.mkhc Zpz_sc01720.1.g00080.1.sm.mk Zpz_sc01317.1.g00070.1.sm.mk Zpz_sc00553.1.g00130.1.am.mk Zpz_sc03312.1.g00030.1.sm.mkhc Zpz_sc03542.1.g00010.1.sm.mkhc Zpz_sc00013.1.g01000.1.am.mk Zpz_sc00582.1.g00050.1.sm.mkhc
Zpz_sc00285.1.g00140.1.am.mk Zpz_sc03060.1.g00090.1.am.mk Zpz_sc00308.1.g00070.1.am.mk Zpz_sc00007.1.g01510.1.sm.mkhc Zpz_sc00022.1.g00290.1.sm.mkhc Zpz_sc01222.1.g00190.1.sm.mkhc Zpz_sc04021.1.g00030.1.am.mk Zpz_sc00834.1.g00020.1.sm.mk Zpz_sc03897.1.g00090.1.sm.mkhc Zpz_sc00113.1.g00100.1.am.mk Zpz_sc01714.1.g00110.1.sm.mkhc Zpz_sc00856.1.g00080.1.sm.mk Zpz_sc02932.1.g00120.1.sm.mkhc Zpz_sc04961.1.g00020.1.am.mk Zpz_sc01218.1.g00230.1.sm.mk Zpz_sc02285.1.g00030.1.sm.mkhc Zpz_sc00655.1.g00060.1.sm.mk Zpz_sc03899.1.g00030.1.am.mk Zpz_sc01733.1.g00190.1.sm.mkhc Zpz_sc00785.1.g00210.1.am.mk Zpz_sc00290.1.g00210.1.sm.mk Zpz_sc01305.1.g00210.1.sm.mkhc Zpz_sc00007.1.g01810.1.am.mk Zpz_sc00007.1.g01500.1.sm.mkhc Zpz_sc00712.1.g00060.1.am.mk
Zpz_sc01596.1.g00110.1.am.mk Zpz_sc01217.1.g00010.1.sm.mkhc Zpz_sc00223.1.g00120.1.sm.mkhc Zpz_sc02470.1.g00070.1.am.mk Zpz_sc00037.1.g00270.1.sm.mk Zpz_sc02198.1.g00070.1.am.mk Zpz_sc00155.1.g00470.1.am.mk Zpz_sc00022.1.g00530.1.am.mk Zpz_sc02223.1.g00060.1.sm.mk Zpz_sc01056.1.g00040.1.am.mk Zpz_sc01104.1.g00180.1.sm.mkhc Zpz_sc04639.1.g00050.1.sm.mkhc Zpz_sc00018.1.g00200.1.sm.mk Zpz_sc00032.1.g00270.1.sm.mk Zpz_sc00267.1.g00380.1.am.mkhc Zpz_sc02816.1.g00060.1.am.mk Zpz_sc02632.1.g00060.1.sm.mkhc Zpz_sc00242.1.g00180.1.am.mk Zpz_sc00395.1.g00460.1.sm.mk Zpz_sc02118.1.g00020.1.am.mkhc Zpz_sc00034.1.g00590.1.am.mk Zpz_sc00095.1.g00460.1.sm.mkhc Zpz_sc03028.1.g00050.1.sm.mkhc Zpz_sc00187.1.g00190.1.sm.mk Zpz_sc02132.1.g00110.1.sm.mk
Zpz_sc00161.1.g00440.1.sm.mk Zpz_sc01846.1.g00150.1.am.mkhc Zpz_sc00533.1.g00290.1.am.mk Zpz_sc00143.1.g00250.1.sm.mkhc Zpz_sc00675.1.g00170.1.sm.mkhc Zpz_sc01084.1.g00160.1.am.mk Zpz_sc00706.1.g00040.1.sm.mkhc Zpz_sc02307.1.g00180.1.sm.mk Zpz_sc00304.1.g00440.1.am.mk Zpz_sc00143.1.g00560.1.sm.mk Zpz_sc00998.1.g00280.1.am.mk Zpz_sc01200.1.g00040.1.am.mk Zpz_sc02108.1.g00020.1.sm.mkhc Zpz_sc00029.1.g00580.1.sm.mk Zpz_sc00259.1.g00100.1.sm.mkhc Zpz_sc00096.1.g00610.1.sm.mkhc Zpz_sc00713.1.g00120.1.sm.mkhc Zpz_sc00083.1.g00050.1.sm.mkhc Zpz_sc00210.1.g00150.1.am.mk Zpz_sc01411.1.g00090.1.sm.mk Zpz_sc01871.1.g00060.1.am.mk Zpz_sc01403.1.g00130.1.sm.mkhc Zpz_sc00962.1.g00100.1.am.mk Zpz_sc01860.1.g00090.1.es.mkhc Zpz_sc00121.1.g00020.1.sm.mkhc
Zpz_sc00472.1.g00270.1.sm.mk Zpz_sc00092.1.g00050.1.sm.mk Zpz_sc00523.1.g00290.1.sm.mkhc Zpz_sc00017.1.g01520.1.sm.mkhc Zpz_sc00809.1.g00030.1.sm.mk Zpz_sc00583.1.g00030.1.sm.mk Zpz_sc04553.1.g00060.1.sm.mkhc Zpz_sc00935.1.g00010.1.am.mk Zpz_sc00867.1.g00160.1.sm.mkhc Zpz_sc00012.1.g00890.1.am.mk Zpz_sc00935.1.g00100.1.sm.mkhc Zpz_sc00351.1.g00080.1.am.mk Zpz_sc04086.1.g00020.1.sm.mkhc Zpz_sc00341.1.g00380.1.am.mkhc Zpz_sc00337.1.g00320.1.sm.mk Zpz_sc00013.1.g00500.1.am.mk Zpz_sc03548.1.g00030.1.sm.mkhc Zpz_sc00059.1.g00040.1.sm.mk Zpz_sc00171.1.g00040.1.am.mkhc Zpz_sc02845.1.g00030.1.am.mk Zpz_sc01292.1.g00200.1.sm.mk Zpz_sc00382.1.g00400.1.sm.mkhc Zpz_sc02666.1.g00040.1.am.mk Zpz_sc04737.1.g00020.1.sm.mkhc Zpz_sc02364.1.g00040.1.sm.mk
Zpz_sc00357.1.g00230.1.sm.mk Zpz_sc01579.1.g00080.1.sm.mkhc Zpz_sc00016.1.g00120.1.sm.mk Zpz_sc00138.1.g00150.1.sm.mkhc Zpz_sc00096.1.g00030.1.am.mkhc Zpz_sc03197.1.g00030.1.am.mk Zpz_sc00121.1.g00270.1.am.mk Zpz_sc00057.1.g00080.1.am.mk Zpz_sc01034.1.g00100.1.am.mkhc Zpz_sc01003.1.g00290.1.sm.mkhc Zpz_sc01023.1.g00090.1.am.mk Zpz_sc02328.1.g00090.1.sm.mk Zpz_sc01547.1.g00140.1.sm.mk Zpz_sc02914.1.g00050.1.am.mkhc Zpz_sc00318.1.g00160.1.sm.mkhc Zpz_sc01483.1.g00160.1.sm.mkhc Zpz_sc00529.1.g00190.1.sm.mkhc Zpz_sc00220.1.g00340.1.am.mk Zpz_sc00587.1.g00130.1.sm.mkhc Zpz_sc01912.1.g00070.1.sm.mkhc Zpz_sc02522.1.g00040.1.sm.mkhc Zpz_sc00236.1.g00120.1.am.mkhc Zpz_sc02339.1.g00010.1.sm.mk Zpz_sc00104.1.g00670.1.sm.mk Zpz_sc00189.1.g00250.1.am.mk
Zpz_sc01055.1.g00200.1.sm.mkhc Zpz_sc00845.1.g00140.1.sm.mk Zpz_sc02636.1.g00080.1.sm.mkhc Zpz_sc01793.1.g00170.1.am.mkhc Zpz_sc01443.1.g00060.1.sm.mk Zpz_sc00495.1.g00390.1.am.mkhc Zpz_sc00366.1.g00130.1.am.mk Zpz_sc00137.1.g00050.1.sm.mk Zpz_sc00058.1.g00830.1.sm.mkhc Zpz_sc00486.1.g00280.1.sm.mkhc Zpz_sc02620.1.g00020.1.sm.mkhc Zpz_sc00115.1.g00560.1.sm.mk Zpz_sc00802.1.g00060.1.sm.mkhc Zpz_sc01930.1.g00050.1.sm.mk Zpz_sc01339.1.g00180.1.am.mk Zpz_sc01689.1.g00060.1.es.mkhc Zpz_sc00944.1.g00060.1.sm.mkhc Zpz_sc00793.1.g00220.1.am.mk Zpz_sc00924.1.g00150.1.sm.mkhc Zpz_sc00563.1.g00170.1.am.mk Zpz_sc00557.1.g00220.1.am.mk Zpz_sc00550.1.g00200.1.sm.mkhc Zpz_sc01178.1.g00200.1.am.mk Zpz_sc04372.1.g00010.1.am.mk Zpz_sc02130.1.g00100.1.sm.mkhc
Zpz_sc04946.1.g00030.1.am.mk Zpz_sc00209.1.g00280.1.sm.mkhc Zpz_sc01022.1.g00170.1.sm.mkhc Zpz_sc04335.1.g00010.1.am.mk Zpz_sc00830.1.g00090.1.am.mk Zpz_sc00091.1.g00660.1.sm.mk Zpz_sc01132.1.g00080.1.sm.mk Zpz_sc02761.1.g00020.1.am.mkhc Zpz_sc00309.1.g00450.1.sm.mkhc Zpz_sc00708.1.g00020.1.sm.mkhc Zpz_sc00020.1.g00070.1.am.mk Zpz_sc03618.1.g00020.1.am.mk Zpz_sc04689.1.g00040.1.am.mk Zpz_sc00216.1.g00120.1.sm.mk Zpz_sc02020.1.g00010.1.sm.mkhc Zpz_sc00863.1.g00020.1.sm.mkhc Zpz_sc00257.1.g00220.1.sm.mk Zpz_sc00064.1.g00410.1.sm.mkhc Zpz_sc00030.1.g00540.1.am.mk Zpz_sc00084.1.g00150.1.sm.mkhc Zpz_sc01730.1.g00100.1.sm.mk Zpz_sc01552.1.g00140.1.sm.mk Zpz_sc02331.1.g00060.1.sm.mk Zpz_sc00942.1.g00020.1.am.mk Zpz_sc00811.1.g00260.1.am.mk
Zpz_sc01325.1.g00180.1.am.mk Zpz_sc00307.1.g00260.1.sm.mk Zpz_sc00113.1.g00590.1.am.mkhc Zpz_sc00550.1.g00160.1.sm.mk Zpz_sc00419.1.g00130.1.am.mkhc Zpz_sc00127.1.g00620.1.sm.mkhc Zpz_sc00220.1.g00190.1.sm.mk Zpz_sc00020.1.g00300.1.sm.mkhc Zpz_sc00524.1.g00140.1.am.mkhc Zpz_sc00798.1.g00240.1.sm.mk Zpz_sc04209.1.g00020.1.sm.mkhc Zpz_sc01092.1.g00080.1.sm.mkhc Zpz_sc01668.1.g00150.1.sm.mkhc Zpz_sc00055.1.g00340.1.sm.mkhc Zpz_sc01713.1.g00030.1.am.mk Zpz_sc00801.1.g00060.1.am.mk Zpz_sc00286.1.g00240.1.sm.mkhc Zpz_sc01021.1.g00010.1.am.mkhc Zpz_sc00077.1.g00130.1.sm.mk Zpz_sc00853.1.g00210.1.es.mkhc Zpz_sc00411.1.g00090.1.am.mk Zpz_sc00371.1.g00330.1.am.mkhc Zpz_sc00243.1.g00370.1.sm.mk Zpz_sc00702.1.g00060.1.am.mk Zpz_sc00897.1.g00160.1.am.mk
Zpz_sc02377.1.g00080.1.am.mk Zpz_sc00982.1.g00070.1.sm.mk Zpz_sc00361.1.g00310.1.am.mk Zpz_sc00994.1.g00120.1.sm.mk Zpz_sc00390.1.g00220.1.am.mk Zpz_sc00040.1.g00640.1.sm.mkhc Zpz_sc01557.1.g00040.1.sm.mkhc Zpz_sc00219.1.g00290.1.sm.mk Zpz_sc00040.1.g00680.1.am.mkhc Zpz_sc00234.1.g00360.1.sm.mkhc Zpz_sc00104.1.g00530.1.sm.mkhc Zpz_sc02256.1.g00030.1.sm.mkhc Zpz_sc00107.1.g00470.1.sm.mkhc Zpz_sc00113.1.g00630.1.sm.mkhc Zpz_sc01703.1.g00090.1.sm.mkhc Zpz_sc02426.1.g00010.1.es.mkhc Zpz_sc00660.1.g00040.1.am.mk Zpz_sc00024.1.g00430.1.sm.mk Zpz_sc00868.1.g00140.1.sm.mkhc Zpz_sc00060.1.g00040.1.sm.mkhc Zpz_sc03528.1.g00060.1.sm.mkhc Zpz_sc00459.1.g00370.1.am.mkhc Zpz_sc00433.1.g00320.1.am.mk Zpz_sc03582.1.g00090.1.am.mk Zpz_sc00406.1.g00250.1.sm.mk
Zpz_sc00310.1.g00250.1.am.mk Zpz_sc03258.1.g00080.1.sm.mk Zpz_sc00017.1.g00450.1.sm.mk Zpz_sc00580.1.g00030.1.sm.mkhc Zpz_sc04118.1.g00040.1.am.mk Zpz_sc01559.1.g00010.1.am.mk Zpz_sc00394.1.g00040.1.sm.mkhc Zpz_sc00517.1.g00080.1.am.mk Zpz_sc01957.1.g00030.1.sm.mkhc Zpz_sc02021.1.g00110.1.am.mk Zpz_sc00363.1.g00410.1.sm.mk Zpz_sc00145.1.g00200.1.sm.mkhc Zpz_sc01485.1.g00170.1.am.mk Zpz_sc02235.1.g00120.1.sm.mkhc Zpz_sc03727.1.g00010.1.sm.mkhc Zpz_sc03408.1.g00060.1.sm.mk Zpz_sc00045.1.g00450.1.am.mkhc Zpz_sc02770.1.g00020.1.am.mk Zpz_sc01986.1.g00070.1.am.mk Zpz_sc03228.1.g00050.1.sm.mk Zpz_sc01070.1.g00100.1.sm.mkhc Zpz_sc00007.1.g00440.1.am.mk Zpz_sc00180.1.g00470.1.sm.mk Zpz_sc00119.1.g00550.1.am.mk Zpz_sc03825.1.g00030.1.am.mkhc
Zpz_sc03049.1.g00020.1.sm.mkhc Zpz_sc01260.1.g00200.1.am.mk Zpz_sc01619.1.g00130.1.sm.mkhc Zpz_sc01226.1.g00080.1.sm.mk Zpz_sc02615.1.g00080.1.am.mk Zpz_sc01494.1.g00130.1.sm.mkhc Zpz_sc00050.1.g00970.1.sm.mkhc Zpz_sc01889.1.g00070.1.sm.mkhc Zpz_sc03168.1.g00010.1.sm.mkhc Zpz_sc00013.1.g01160.1.sm.mkhc Zpz_sc01963.1.g00100.1.am.mk Zpz_sc00042.1.g00390.1.sm.mk Zpz_sc04491.1.g00010.1.sm.mk Zpz_sc01982.1.g00060.1.am.mk Zpz_sc01662.1.g00160.1.sm.mk Zpz_sc00165.1.g00380.1.sm.mkhc Zpz_sc00108.1.g00080.1.sm.mkhc Zpz_sc01662.1.g00050.1.am.mk Zpz_sc01846.1.g00160.1.am.mk Zpz_sc00607.1.g00330.1.es.mkhc Zpz_sc02686.1.g00090.1.am.mk Zpz_sc01415.1.g00070.1.sm.mkhc Zpz_sc00001.1.g03010.1.sm.mkhc Zpz_sc00314.1.g00090.1.am.mk Zpz_sc00092.1.g00450.1.sm.mk
Zpz_sc00562.1.g00160.1.am.mk Zpz_sc01431.1.g00170.1.am.mk Zpz_sc00422.1.g00200.1.sm.mkhc Zpz_sc00259.1.g00290.1.am.mk Zpz_sc03882.1.g00010.1.sm.mk Zpz_sc04151.1.g00030.1.sm.mkhc Zpz_sc01528.1.g00140.1.sm.mkhc Zpz_sc00096.1.g00230.1.am.mkhc Zpz_sc03091.1.g00010.1.sm.mkhc Zpz_sc03625.1.g00020.1.am.mk Zpz_sc01680.1.g00070.1.am.mk Zpz_sc00887.1.g00080.1.sm.mkhc Zpz_sc04860.1.g00020.1.sm.mkhc Zpz_sc00292.1.g00350.1.sm.mk Zpz_sc02929.1.g00010.1.sm.mkhc Zpz_sc00109.1.g00580.1.am.mkhc Zpz_sc03783.1.g00060.1.sm.mk Zpz_sc00435.1.g00380.1.sm.mkhc Zpz_sc01422.1.g00180.1.sm.mk Zpz_sc00119.1.g00250.1.sm.mkhc Zpz_sc03566.1.g00010.1.sm.mkhc Zpz_sc00979.1.g00150.1.am.mk Zpz_sc03942.1.g00030.1.am.mkhc Zpz_sc00150.1.g00390.1.am.mk Zpz_sc00014.1.g00350.1.sm.mkhc
Zpz_sc00379.1.g00300.1.am.mk Zpz_sc02482.1.g00050.1.sm.mkhc Zpz_sc01737.1.g00060.1.sm.mk Zpz_sc00534.1.g00230.1.sm.mk Zpz_sc00035.1.g00840.1.am.mk Zpz_sc02556.1.g00060.1.sm.mkhc Zpz_sc02639.1.g00020.1.am.mk Zpz_sc00733.1.g00270.1.sm.mkhc Zpz_sc00373.1.g00130.1.sm.mk Zpz_sc01011.1.g00160.1.sm.mkhc Zpz_sc00991.1.g00120.1.sm.mk Zpz_sc00121.1.g00410.1.sm.mkhc Zpz_sc00416.1.g00120.1.am.mk Zpz_sc00115.1.g00520.1.am.mk Zpz_sc03330.1.g00060.1.sm.mkhc Zpz_sc01720.1.g00200.1.es.mkhc Zpz_sc00948.1.g00060.1.am.mkhc Zpz_sc00041.1.g00310.1.am.mk Zpz_sc00020.1.g01140.1.am.mk Zpz_sc01803.1.g00160.1.sm.mkhc Zpz_sc01146.1.g00170.1.sm.mkhc Zpz_sc04534.1.g00020.1.am.mkhc Zpz_sc01324.1.g00160.1.am.mk Zpz_sc02636.1.g00090.1.sm.mk Zpz_sc00244.1.g00400.1.sm.mk
Zpz_sc00638.1.g00130.1.am.mk Zpz_sc01511.1.g00040.1.sm.mk Zpz_sc01056.1.g00160.1.sm.mkhc Zpz_sc00227.1.g00270.1.am.mk Zpz_sc04738.1.g00030.1.am.mkhc Zpz_sc00020.1.g00590.1.am.mk Zpz_sc00003.1.g00790.1.am.mk Zpz_sc00152.1.g00270.1.sm.mkhc Zpz_sc00284.1.g00050.1.sm.mk Zpz_sc00579.1.g00340.1.am.mk Zpz_sc00593.1.g00020.1.sm.mk Zpz_sc00522.1.g00270.1.sm.mk Zpz_sc01528.1.g00070.1.am.mk Zpz_sc00940.1.g00230.1.sm.mk Zpz_sc02285.1.g00020.1.sm.mkhc Zpz_sc00015.1.g00560.1.sm.mk Zpz_sc03944.1.g00070.1.sm.mkhc Zpz_sc00373.1.g00280.1.sm.mk Zpz_sc00307.1.g00200.1.am.mk Zpz_sc00780.1.g00310.1.am.mk Zpz_sc00524.1.g00050.1.sm.mkhc Zpz_sc02014.1.g00010.1.sm.mk Zpz_sc02416.1.g00120.1.am.mk Zpz_sc00266.1.g00340.1.sm.mkhc Zpz_sc00501.1.g00260.1.am.mk
Zpz_sc00050.1.g01000.1.sm.mk Zpz_sc02837.1.g00070.1.sm.mkhc Zpz_sc00527.1.g00410.1.am.mk Zpz_sc00051.1.g00180.1.sm.mk Zpz_sc03480.1.g00010.1.am.mk Zpz_sc01681.1.g00170.1.am.mkhc Zpz_sc00732.1.g00120.1.am.mk Zpz_sc00687.1.g00060.1.sm.mkhc Zpz_sc02185.1.g00080.1.sm.mkhc Zpz_sc00029.1.g00820.1.sm.mk Zpz_sc00002.1.g00220.1.sm.mk Zpz_sc00411.1.g00020.1.sm.mkhc Zpz_sc02220.1.g00110.1.sm.mk Zpz_sc00686.1.g00250.1.sm.mk Zpz_sc00013.1.g01280.1.sm.mk Zpz_sc03448.1.g00090.1.sm.mk Zpz_sc03825.1.g00040.1.sm.mkhc Zpz_sc01056.1.g00180.1.sm.mkhc Zpz_sc02882.1.g00080.1.am.mk Zpz_sc00426.1.g00340.1.am.mk Zpz_sc01197.1.g00090.1.sm.mk Zpz_sc01531.1.g00020.1.sm.mkhc Zpz_sc00564.1.g00170.1.es.mkhc Zpz_sc03023.1.g00030.1.am.mk Zpz_sc01468.1.g00110.1.sm.mkhc
Zpz_sc03786.1.g00020.1.am.mk Zpz_sc02447.1.g00090.1.am.mk Zpz_sc00301.1.g00330.1.sm.mkhc Zpz_sc02333.1.g00070.1.sm.mk Zpz_sc00636.1.g00390.1.am.mk Zpz_sc01272.1.g00220.1.sm.mk Zpz_sc04305.1.g00020.1.sm.mk Zpz_sc02840.1.g00020.1.am.mkhc Zpz_sc00181.1.g00450.1.sm.mk Zpz_sc00425.1.g00250.1.sm.mk Zpz_sc00074.1.g00040.1.sm.mk Zpz_sc00002.1.g01540.1.am.mk Zpz_sc00102.1.g00090.1.sm.mkhc Zpz_sc03840.1.g00040.1.sm.mkhc Zpz_sc02379.1.g00060.1.am.mk Zpz_sc00103.1.g00050.1.sm.mkhc Zpz_sc01513.1.g00060.1.am.mk Zpz_sc01919.1.g00180.1.sm.mk Zpz_sc00931.1.g00210.1.am.mk Zpz_sc00237.1.g00560.1.am.mk Zpz_sc02968.1.g00010.1.sm.mkhc Zpz_sc00423.1.g00100.1.am.mk Zpz_sc03901.1.g00020.1.sm.mk Zpz_sc00680.1.g00160.1.sm.mkhc Zpz_sc00636.1.g00250.1.sm.mkhc
Zpz_sc03972.1.g00050.1.sm.mk Zpz_sc02395.1.g00030.1.am.mkhc Zpz_sc03534.1.g00060.1.sm.mk Zpz_sc00436.1.g00110.1.am.mk Zpz_sc00090.1.g00610.1.sm.mkhc Zpz_sc00981.1.g00030.1.sm.mkhc Zpz_sc00972.1.g00030.1.am.mk Zpz_sc00565.1.g00250.1.sm.mkhc Zpz_sc00155.1.g00280.1.sm.mkhc Zpz_sc02339.1.g00100.1.am.mk Zpz_sc00237.1.g00430.1.am.mk Zpz_sc01256.1.g00170.1.sm.mk Zpz_sc00539.1.g00280.1.am.mk Zpz_sc00245.1.g00040.1.sm.mkhc Zpz_sc01556.1.g00050.1.am.mk Zpz_sc00227.1.g00510.1.sm.mk Zpz_sc02758.1.g00040.1.sm.mkhc Zpz_sc00206.1.g00420.1.sm.mkhc Zpz_sc02446.1.g00110.1.am.mk Zpz_sc00107.1.g00200.1.am.mkhc Zpz_sc00200.1.g00390.1.am.mkhc Zpz_sc01156.1.g00080.1.sm.mkhc Zpz_sc02052.1.g00010.1.am.mk Zpz_sc03083.1.g00050.1.sm.mk Zpz_sc00947.1.g00120.1.am.mkhc
Zpz_sc01185.1.g00080.1.am.mk Zpz_sc00210.1.g00190.1.sm.mkhc Zpz_sc00735.1.g00220.1.sm.mk Zpz_sc03135.1.g00060.1.am.mkhc Zpz_sc00465.1.g00140.1.sm.mkhc Zpz_sc00420.1.g00220.1.am.mkhc Zpz_sc00055.1.g00750.1.am.mk Zpz_sc00120.1.g00020.1.am.mk Zpz_sc00095.1.g00220.1.am.mk Zpz_sc00015.1.g00390.1.sm.mk Zpz_sc00419.1.g00010.1.am.mk Zpz_sc02796.1.g00120.1.sm.mk Zpz_sc00382.1.g00110.1.sm.mkhc Zpz_sc00004.1.g00020.1.am.mk Zpz_sc05075.1.g00010.1.am.mk Zpz_sc00243.1.g00400.1.am.mk Zpz_sc00470.1.g00330.1.am.mkhc Zpz_sc05076.1.g00030.1.am.mk Zpz_sc03874.1.g00050.1.am.mk Zpz_sc00518.1.g00270.1.am.mk Zpz_sc01996.1.g00140.1.am.mk Zpz_sc00461.1.g00240.1.am.mk Zpz_sc02400.1.g00080.1.sm.mk Zpz_sc03484.1.g00050.1.sm.mk Zpz_sc00017.1.g00800.1.sm.mkhc
Zpz_sc02336.1.g00110.1.am.mk Zpz_sc02012.1.g00020.1.sm.mkhc Zpz_sc00765.1.g00170.1.sm.mkhc Zpz_sc00084.1.g00510.1.sm.mkhc Zpz_sc01124.1.g00020.1.sm.mkhc Zpz_sc01893.1.g00140.1.am.mk Zpz_sc03500.1.g00010.1.sm.mk Zpz_sc00684.1.g00090.1.sm.mkhc Zpz_sc00045.1.g00430.1.sm.mkhc Zpz_sc00614.1.g00250.1.am.mk Zpz_sc02812.1.g00070.1.sm.mkhc Zpz_sc02116.1.g00090.1.sm.mk Zpz_sc00034.1.g00850.1.am.mkhc Zpz_sc00277.1.g00100.1.sm.mkhc Zpz_sc00896.1.g00050.1.am.mk Zpz_sc04949.1.g00020.1.sm.mk Zpz_sc00527.1.g00340.1.sm.mk Zpz_sc01080.1.g00020.1.sm.mk Zpz_sc01653.1.g00020.1.am.mk Zpz_sc00001.1.g02250.1.sm.mk Zpz_sc00411.1.g00040.1.am.mk Zpz_sc00084.1.g00030.1.sm.mk Zpz_sc00774.1.g00280.1.am.mk Zpz_sc01241.1.g00070.1.am.mk Zpz_sc00095.1.g00700.1.am.mk
Zpz_sc00302.1.g00180.1.sm.mkhc Zpz_sc03797.1.g00010.1.sm.mkhc Zpz_sc01506.1.g00020.1.sm.mk Zpz_sc01365.1.g00040.1.sm.mkhc Zpz_sc00414.1.g00170.1.am.mkhc Zpz_sc02597.1.g00070.1.sm.mk Zpz_sc02775.1.g00030.1.sm.mkhc Zpz_sc00889.1.g00150.1.sm.mkhc Zpz_sc03649.1.g00030.1.am.mk Zpz_sc00190.1.g00130.1.sm.mkhc Zpz_sc01400.1.g00050.1.sm.mk Zpz_sc00165.1.g00040.1.sm.mkhc Zpz_sc00030.1.g00100.1.am.mk Zpz_sc01269.1.g00120.1.sm.mkhc Zpz_sc01051.1.g00120.1.am.mk Zpz_sc00035.1.g00410.1.am.mkhc Zpz_sc00899.1.g00040.1.sm.mk Zpz_sc00462.1.g00020.1.am.mkhc Zpz_sc00084.1.g00070.1.sm.mk Zpz_sc01803.1.g00170.1.am.mk Zpz_sc00838.1.g00260.1.sm.mkhc Zpz_sc02977.1.g00040.1.sm.mkhc Zpz_sc04120.1.g00020.1.sm.mkhc Zpz_sc00093.1.g00050.1.sm.mk Zpz_sc00175.1.g00340.1.sm.mk
Zpz_sc01221.1.g00200.1.sm.mk Zpz_sc04541.1.g00010.1.am.mk Zpz_sc03773.1.g00040.1.am.mk Zpz_sc00772.1.g00010.1.am.mk Zpz_sc04633.1.g00010.1.am.mk Zpz_sc01210.1.g00140.1.am.mk Zpz_sc00357.1.g00170.1.sm.mk Zpz_sc01310.1.g00030.1.sm.mkhc Zpz_sc03249.1.g00050.1.sm.mk Zpz_sc00398.1.g00140.1.am.mk Zpz_sc03950.1.g00010.1.sm.mk Zpz_sc00792.1.g00140.1.am.mkhc Zpz_sc01147.1.g00110.1.am.mk Zpz_sc01411.1.g00120.1.am.mk Zpz_sc00148.1.g00700.1.sm.mkhc Zpz_sc00267.1.g00090.1.sm.mkhc Zpz_sc00157.1.g00280.1.sm.mkhc Zpz_sc00110.1.g00190.1.am.mk Zpz_sc01510.1.g00100.1.sm.mkhc Zpz_sc00117.1.g00060.1.am.mk Zpz_sc00360.1.g00100.1.sm.mkhc Zpz_sc02364.1.g00020.1.sm.mk Zpz_sc00170.1.g00040.1.am.mk Zpz_sc00838.1.g00020.1.sm.mkhc Zpz_sc00395.1.g00450.1.sm.mk
Zpz_sc01027.1.g00230.1.sm.mkhc Zpz_sc00933.1.g00070.1.sm.mkhc Zpz_sc00649.1.g00130.1.sm.mkhc Zpz_sc00097.1.g00060.1.sm.mk Zpz_sc02563.1.g00130.1.am.mk Zpz_sc00121.1.g00530.1.am.mkhc Zpz_sc00090.1.g00450.1.sm.mk Zpz_sc02499.1.g00050.1.am.mk Zpz_sc00491.1.g00210.1.am.mk Zpz_sc01403.1.g00110.1.sm.mk Zpz_sc00002.1.g00150.1.am.mk Zpz_sc00423.1.g00010.1.am.mk Zpz_sc00196.1.g00250.1.sm.mk Zpz_sc01109.1.g00210.1.sm.mkhc Zpz_sc00633.1.g00240.1.sm.mk Zpz_sc01963.1.g00150.1.sm.mkhc Zpz_sc00171.1.g00360.1.sm.mkhc Zpz_sc01489.1.g00160.1.am.mk Zpz_sc03566.1.g00020.1.am.mk Zpz_sc00964.1.g00220.1.am.mkhc Zpz_sc00399.1.g00130.1.am.mk Zpz_sc00984.1.g00010.1.am.mk Zpz_sc00013.1.g00020.1.sm.mkhc Zpz_sc02323.1.g00100.1.am.mk Zpz_sc03148.1.g00060.1.am.mk
Zpz_sc03352.1.g00020.1.sm.mkhc Zpz_sc01060.1.g00060.1.sm.mkhc Zpz_sc02381.1.g00030.1.sm.mkhc Zpz_sc01006.1.g00070.1.am.mk Zpz_sc03191.1.g00050.1.sm.mkhc Zpz_sc00887.1.g00160.1.sm.mkhc Zpz_sc00246.1.g00570.1.sm.mkhc Zpz_sc01272.1.g00100.1.sm.mkhc Zpz_sc01028.1.g00060.1.am.mkhc Zpz_sc01437.1.g00120.1.sm.mk Zpz_sc00259.1.g00160.1.am.mkhc Zpz_sc01322.1.g00190.1.am.mkhc Zpz_sc00809.1.g00100.1.sm.mk Zpz_sc01269.1.g00050.1.am.mk Zpz_sc00988.1.g00110.1.am.mk Zpz_sc01192.1.g00030.1.sm.mkhc Zpz_sc00346.1.g00240.1.am.mk Zpz_sc00134.1.g00520.1.sm.mkhc Zpz_sc00232.1.g00120.1.am.mk Zpz_sc02955.1.g00020.1.am.mk Zpz_sc00436.1.g00150.1.sm.mkhc Zpz_sc02409.1.g00050.1.sm.mkhc Zpz_sc00117.1.g00160.1.am.mk Zpz_sc00200.1.g00040.1.sm.mk Zpz_sc01216.1.g00110.1.am.mk
Zpz_sc00031.1.g00260.1.am.mk Zpz_sc01017.1.g00050.1.sm.mk Zpz_sc01260.1.g00010.1.am.mk Zpz_sc00189.1.g00130.1.sm.mk Zpz_sc00079.1.g00500.1.am.mk Zpz_sc01612.1.g00040.1.sm.mk Zpz_sc04330.1.g00030.1.sm.mkhc Zpz_sc01107.1.g00230.1.sm.mk Zpz_sc00416.1.g00210.1.sm.mk Zpz_sc02068.1.g00070.1.sm.mkhc Zpz_sc01200.1.g00030.1.am.mk Zpz_sc00302.1.g00160.1.am.mk Zpz_sc00115.1.g00400.1.sm.mkhc Zpz_sc00095.1.g00140.1.am.mk Zpz_sc00315.1.g00060.1.am.mk Zpz_sc03304.1.g00020.1.sm.mk Zpz_sc04022.1.g00030.1.am.mk Zpz_sc01702.1.g00060.1.am.mk Zpz_sc00016.1.g00870.1.sm.mkhc Zpz_sc03335.1.g00010.1.am.mk Zpz_sc01963.1.g00190.1.am.mk Zpz_sc00550.1.g00170.1.sm.mkhc Zpz_sc00096.1.g00590.1.am.mkhc Zpz_sc03130.1.g00070.1.am.mk Zpz_sc01511.1.g00030.1.am.mk
Zpz_sc01807.1.g00150.1.sm.mkhc Zpz_sc01449.1.g00050.1.sm.mk Zpz_sc00598.1.g00150.1.sm.mk Zpz_sc00024.1.g00240.1.sm.mk Zpz_sc01160.1.g00190.1.sm.mk Zpz_sc00708.1.g00100.1.sm.mkhc Zpz_sc00047.1.g00440.1.sm.mk Zpz_sc00339.1.g00050.1.sm.mk Zpz_sc01903.1.g00070.1.am.mk Zpz_sc01289.1.g00180.1.sm.mk Zpz_sc01948.1.g00080.1.sm.mkhc Zpz_sc00716.1.g00040.1.sm.mk Zpz_sc00727.1.g00180.1.sm.mkhc Zpz_sc00019.1.g00220.1.am.mkhc Zpz_sc00694.1.g00110.1.sm.mkhc Zpz_sc04037.1.g00040.1.sm.mk Zpz_sc01297.1.g00190.1.sm.mk Zpz_sc01390.1.g00050.1.am.mk Zpz_sc01192.1.g00040.1.am.mk Zpz_sc00709.1.g00070.1.am.mk Zpz_sc04796.1.g00040.1.am.mk Zpz_sc02493.1.g00090.1.sm.mkhc Zpz_sc00999.1.g00110.1.sm.mkhc Zpz_sc02695.1.g00040.1.am.mk Zpz_sc00115.1.g00050.1.sm.mk
Zpz_sc01068.1.g00030.1.sm.mkhc Zpz_sc00045.1.g00180.1.sm.mk Zpz_sc00235.1.g00540.1.am.mkhc Zpz_sc04269.1.g00010.1.am.mk Zpz_sc00716.1.g00030.1.am.mkhc Zpz_sc01230.1.g00210.1.am.mk Zpz_sc00086.1.g00750.1.am.mk Zpz_sc01554.1.g00070.1.am.mkhc Zpz_sc00923.1.g00110.1.am.mk Zpz_sc01955.1.g00060.1.sm.mkhc Zpz_sc03608.1.g00070.1.am.mk Zpz_sc00397.1.g00010.1.sm.mkhc Zpz_sc02916.1.g00010.1.sm.mk Zpz_sc00657.1.g00050.1.sm.mk Zpz_sc01281.1.g00140.1.am.mk Zpz_sc02252.1.g00130.1.sm.mkhc Zpz_sc01714.1.g00090.1.sm.mk Zpz_sc05112.1.g00010.1.am.mk Zpz_sc00002.1.g01590.1.sm.mkhc Zpz_sc00042.1.g00280.1.sm.mk Zpz_sc02548.1.g00020.1.am.mk Zpz_sc00966.1.g00200.1.sm.mk Zpz_sc03678.1.g00020.1.sm.mkhc Zpz_sc00521.1.g00260.1.am.mkhc Zpz_sc00740.1.g00010.1.am.mk
Zpz_sc00817.1.g00190.1.sm.mk Zpz_sc01164.1.g00150.1.sm.mkhc Zpz_sc00472.1.g00140.1.am.mk Zpz_sc03521.1.g00010.1.sm.mkhc Zpz_sc00470.1.g00210.1.sm.mkhc Zpz_sc00475.1.g00150.1.sm.mkhc Zpz_sc00042.1.g00440.1.am.mk Zpz_sc00201.1.g00010.1.sm.mk Zpz_sc00238.1.g00100.1.sm.mk Zpz_sc00782.1.g00210.1.sm.mkhc Zpz_sc00391.1.g00220.1.am.mk Zpz_sc00878.1.g00030.1.sm.mkhc Zpz_sc01432.1.g00030.1.am.mk Zpz_sc02709.1.g00070.1.sm.mkhc Zpz_sc00231.1.g00170.1.sm.mk Zpz_sc00092.1.g00260.1.sm.mkhc Zpz_sc01179.1.g00090.1.am.mk Zpz_sc00003.1.g02090.1.sm.mkhc Zpz_sc00020.1.g01030.1.am.mk Zpz_sc00558.1.g00170.1.am.mk Zpz_sc03371.1.g00060.1.sm.mk Zpz_sc02181.1.g00070.1.am.mk Zpz_sc00470.1.g00130.1.am.mkhc Zpz_sc00090.1.g00380.1.sm.mkhc Zpz_sc00861.1.g00210.1.sm.mkhc
Zpz_sc02386.1.g00010.1.sm.mkhc Zpz_sc00506.1.g00040.1.sm.mkhc Zpz_sc00650.1.g00260.1.sm.mkhc Zpz_sc00002.1.g01790.1.am.mk Zpz_sc00046.1.g00750.1.sm.mkhc Zpz_sc04644.1.g00030.1.sm.mk Zpz_sc02563.1.g00090.1.am.mkhc Zpz_sc00094.1.g00270.1.am.mk Zpz_sc00091.1.g00190.1.sm.mkhc Zpz_sc00588.1.g00390.1.am.mk Zpz_sc01996.1.g00130.1.am.mk Zpz_sc01255.1.g00020.1.sm.mkhc Zpz_sc00745.1.g00260.1.am.mkhc Zpz_sc00365.1.g00320.1.am.mk Zpz_sc00361.1.g00350.1.sm.mkhc Zpz_sc02465.1.g00110.1.sm.mk Zpz_sc00020.1.g00640.1.sm.mkhc Zpz_sc00005.1.g00610.1.sm.mk Zpz_sc02576.1.g00050.1.sm.mk Zpz_sc03278.1.g00020.1.am.mk Zpz_sc00549.1.g00110.1.am.mk Zpz_sc02668.1.g00010.1.am.mk Zpz_sc00134.1.g00730.1.sm.mkhc Zpz_sc05237.1.g00010.1.sm.mkhc Zpz_sc02621.1.g00060.1.am.mk
